A KEGG organism pathway
Organism: Oceanispirochaeta crateris (Prokaryotes > Bacteria > Spirochaetota > Oceanispirochaeta)
The steps and any description are KEGG's general ones. This genome's genes are matched to them by orthology.

Reaction sequence 1
(1) D-Glucose 1-phosphate => dTDP-glucose. dTTP + D-Glucose 1-phosphate <=> Diphosphate + dTDP-glucose (R02328, EC 2.7.7.24). Catalysed by glucose-1-phosphate thymidylyltransferase: rfbA (EXM22_02910).
(2) dTDP-glucose => dTDP-4-oxo-6-deoxy-D-glucose. dTDP-glucose <=> dTDP-4-oxo-6-deoxy-D-glucose + H2O (R06513, EC 4.2.1.46). Catalysed by dTDP-glucose 4,6-dehydratase: rfbB (EXM22_02925).
(3) dTDP-4-oxo-6-deoxy-D-glucose <=> dTDP-4-dehydro-beta-L-rhamnose (R06514, EC 5.1.3.13). Catalysed by dTDP-4-dehydrorhamnose 3,5-epimerase: rfbC (EXM22_02915).
(4) dTDP-4-dehydro-beta-L-rhamnose => dTDP-L-rhamnose. dTDP-L-rhamnose + NADP+ <=> dTDP-4-dehydro-beta-L-rhamnose + NADPH + H+ (R02777, EC 1.1.1.133). Catalysed by dTDP-4-dehydrorhamnose reductase: rfbD (EXM22_02920).

Further reactions
* D-Glucose => D-Glucose 6-phosphate. ATP + D-Glucose <=> ADP + D-Glucose 6-phosphate (R00299, EC 2.7.1.2). Catalysed by glucokinase: EXM22_00090.

The pathway described above: Streptomycin biosynthesis - Oceanispirochaeta crateris
KEGG pathway ock00521
Class: Metabolism > Biosynthesis of other secondary metabolites

Modules complete in this genome
* dTDP-L-Rha biosynthesis, Glc-1P => dTDP-L-Rha (M00793)
